Peroxisome - Streptococcus pantholopis
KEGG pathway spat04146
Organism: Streptococcus pantholopis (Prokaryotes > Bacteria > Bacilli > Streptococcus)
Genes are placed on KEGG's reference pathway by orthology. The organism may not use every step.
Class: Cellular Processes > Transport and catabolism

[Genes]
- A0O21_03775: mevalonate kinase [K00869; EC 2.7.1.36]
- A0O21_06500: superoxide dismutase [K04564; EC 1.15.1.1]
